Organism: Lachnellula cervina. Proteins placed by automatic annotation (unreviewed entries).

Sub-pathway: (R)-lactate from methylglyoxal
Step 1 of 2: lactoylglutathione lyase (EC 4.4.1.5). Genes: glo1 (LCER1_G005353, A0A7D8YKX0)
  (R)-S-lactoylglutathione = methylglyoxal + glutathione [RHEA:19069]
Step 2 of 2: hydroxyacylglutathione hydrolase (EC 3.1.2.6). Genes: SPAC824.07 (LCER1_G004016, A0A7D8Z3Z6)
  an S-(2-hydroxyacyl)glutathione + H2O = a 2-hydroxy carboxylate + glutathione + H(+) [RHEA:21864]

Pathway: methylglyoxal degradation (secondary metabolite metabolism) in Lachnellula cervina.
